Lipoprotein biosynthesis (signal peptide cleavage) in Photobacterium lutimaris

Class: Protein modification. Proteins placed by automatic annotation (unreviewed entries).

Other members. Genes: lspA (C9I99_20515, A0A2T3IU43)
